Pathway: Pathways in cancer - Camelus ferus (Wild Bactrian camel) (part 2 of 2)
KEGG pathway cfr05200
Organism: Camelus ferus (Wild Bactrian camel) (Eukaryotes > Animals > Mammals > Artiodactyla)
Derived from the reference map by orthology, which does not show that the pathway is active here.

Genes
- IL5 (102522050): interleukin-5 isoform X2 [K05428]
- IL6 (102515320): interleukin-6 [K05405]
- IL7 (102504417): interleukin-7 isoform X1 [K05431]
- IL12A (102507202): interleukin-12 subunit alpha isoform X2 [K05406]
- IL12B (102515488): interleukin-12 subunit beta [K05425]
- IL13 (102515236): interleukin-13 isoform X2 [K05435]
- IL15 (102524066): interleukin-15 [K05433]
- IL23A (102511458): interleukin-23 subunit alpha [K05426]
- EPO (102508972): erythropoietin [K05437]
- 102519964: interferon alpha-1-like [K05414]
- 102513158: LOW QUALITY PROTEIN: interferon alpha-14 [K05414]
- 102516460: interferon alpha-14-like [K05414]
- 106730619: LOW QUALITY PROTEIN: interferon alpha-14-like [K05414]
- 102513056: interferon alpha-3-like [K05414]
- 102512333: interferon alpha-1-like [K05414]
- 116663075: interferon alpha-1-like [K05414]
- 116663078: interferon alpha-1-like [K05414]
- IFNG (102504614): interferon gamma [K04687]
- IL2RA (102520401): interleukin-2 receptor subunit alpha isoform X1 [K05068]
- IL2RB (102524470): LOW QUALITY PROTEIN: interleukin-2 receptor subunit beta [K05069]
- IL3RA (102512136): interleukin-3 receptor subunit alpha [K04737]
- IL4R (102504937): interleukin-4 receptor subunit alpha isoform X1 [K05071]
- 102504038: cytokine receptor common subunit beta isoform X1 [K04738]
- CSF2RB (106731105): cytokine receptor common subunit beta [K04738]
- IL5RA (102509405): interleukin-5 receptor subunit alpha [K05067]
- IL6R (102511771): interleukin-6 receptor subunit alpha [K05055]
- IL6ST (102511873): interleukin-6 receptor subunit beta [K05060]
- IL7R (102515501): interleukin-7 receptor subunit alpha isoform X1 [K05072]
- IL12RB1 (102512953): interleukin-12 receptor subunit beta-1 [K05063]
- IL12RB2 (102523963): interleukin-12 receptor subunit beta-2 isoform X1 [K05064]
- IL13RA1 (102509671): interleukin-13 receptor subunit alpha-1 [K05076]
- IL15RA (102520156): interleukin-15 receptor subunit alpha isoform X3 [K05074]
- IL23R (102523704): interleukin-23 receptor [K05065]
- EPOR (102509678): erythropoietin receptor isoform X3 [K05079]
- IFNAR1 (102523764): LOW QUALITY PROTEIN: interferon alpha/beta receptor 1 [K05130]
- IFNAR2 (102518206): interferon alpha/beta receptor 2 [K05131]
- IFNGR1 (102522759): interferon gamma receptor 1 isoform X1 [K05132]
- IFNGR2 (102523264): interferon gamma receptor 2 isoform X1 [K05133]
- EML4 (102507317): echinoderm microtubule-associated protein-like 4 isoform X2 [K15420]
- ALK (102504436): LOW QUALITY PROTEIN: ALK tyrosine kinase receptor [K05119; EC 2.7.10.1]
- RASGRP1 (102511050): RAS guanyl-releasing protein 1 isoform X1 [K04350]
- RASGRP2 (102515600): RAS guanyl-releasing protein 2 isoform X1 [K12361]
- RASGRP3 (102506193): ras guanyl-releasing protein 3 isoform X1 [K12362]
- RASGRP4 (102510291): RAS guanyl-releasing protein 4 isoform X2 [K12363]
- JAK1 (102519873): tyrosine-protein kinase JAK1 [K11217; EC 2.7.10.2]
- JAK2 (102520220): LOW QUALITY PROTEIN: tyrosine-protein kinase JAK2 [K04447; EC 2.7.10.2]
- JAK3 (102503866): tyrosine-protein kinase JAK3 [K11218; EC 2.7.10.2]
- STAT3 (102520228): signal transducer and activator of transcription 3 isoform X4 [K04692]
- STAT1 (102509999): signal transducer and activator of transcription 1-alpha/beta isoform X4 [K11220]
- STAT2 (102510903): LOW QUALITY PROTEIN: signal transducer and activator of transcription 2 [K11221]
- STAT4 (102509760): signal transducer and activator of transcription 4 isoform X1 [K11222]
- STAT6 (102512918): signal transducer and activator of transcription 6 isoform X3 [K11225]
- VEGFA (102514843): vascular endothelial growth factor A [K05448]
- PGF (102520919): placenta growth factor isoform X5 [K16859]
- VEGFC (102514127): vascular endothelial growth factor C [K05449]
- VEGFD (102522536): vascular endothelial growth factor D [K05449]
- TGFA (102506694): protransforming growth factor alpha [K08774]
- EGF (102523769): pro-epidermal growth factor isoform X1 [K04357]
- EGFR (102504272): LOW QUALITY PROTEIN: epidermal growth factor receptor [K04361; EC 2.7.10.1]
- ERBB2 (102519604): receptor tyrosine-protein kinase erbB-2 [K05083; EC 2.7.10.1]
- PDGFA (102520052): platelet-derived growth factor subunit A isoform X1 [K04359]
- PDGFB (102509299): platelet-derived growth factor subunit B [K17386]
- PDGFRA (102512589): LOW QUALITY PROTEIN: platelet-derived growth factor receptor alpha [K04363; EC 2.7.10.1]
- PDGFRB (102512951): platelet-derived growth factor receptor beta [K05089; EC 2.7.10.1]
- IGF1 (102506236): insulin-like growth factor I isoform X1 [K05459]
- IGF2 (102515540): insulin-like growth factor II isoform X1 [K13769]
- IGF1R (102524338): insulin-like growth factor 1 receptor isoform X1 [K05087; EC 2.7.10.1]
- KITLG (102506677): kit ligand isoform X1 [K05461]
- KIT (102521127): LOW QUALITY PROTEIN: mast/stem cell growth factor receptor Kit [K05091; EC 2.7.10.1]
- FLT3LG (102518463): fms-related tyrosine kinase 3 ligand isoform X1 [K05454]
- FLT3 (102508422): receptor-type tyrosine-protein kinase FLT3 isoform X1 [K05092; EC 2.7.10.1]
- HGF (102515749): hepatocyte growth factor isoform X2 [K05460]
- 102504138: hepatocyte growth factor receptor isoform X3 [K05099; EC 2.7.10.1]
- FGF1 (102513829): fibroblast growth factor 1 isoform X1 [K18496]
- FGF9 (102523878): fibroblast growth factor 9 isoform X5 [K04358]
- FGF22 (102523201): fibroblast growth factor 22 isoform X1 [K04358]
- FGF6 (102506593): fibroblast growth factor 6 [K04358]
- FGF17 (102522544): fibroblast growth factor 17 isoform X1 [K04358]
- FGF8 (102506811): fibroblast growth factor 8 [K04358]
- FGF5 (102520066): fibroblast growth factor 5 isoform X1 [K04358]
- FGF10 (102513465): fibroblast growth factor 10 [K04358]
- FGF16 (102506716): fibroblast growth factor 16 [K04358]
- FGF18 (102524081): fibroblast growth factor 18 isoform X1 [K04358]
- FGF7 (102519120): fibroblast growth factor 7 [K04358]
- FGF20 (102504464): fibroblast growth factor 20 [K04358]
- FGF4 (116666646): fibroblast growth factor 4 [K04358]
- FGF3 (116666647): fibroblast growth factor 3 [K04358]
- FGF21 (102514176): fibroblast growth factor 21 [K22429]
- FGF23 (102510802): fibroblast growth factor 23 [K22428]
- FGFR1 (102515264): fibroblast growth factor receptor 1 isoform X1 [K04362; EC 2.7.10.1]
- FGFR2 (102516073): fibroblast growth factor receptor 2 isoform X1 [K05093; EC 2.7.10.1]
- FGFR3 (102512878): fibroblast growth factor receptor 3 isoform X1 [K05094; EC 2.7.10.1]
- FGFR4 (102510147): fibroblast growth factor receptor 4 isoform X1 [K05095; EC 2.7.10.1]
- GRB2 (102515306): growth factor receptor-bound protein 2 [K04364]
- SOS1 (102507247): son of sevenless homolog 1 isoform X1 [K03099]
- SOS2 (102517014): son of sevenless homolog 2 [K03099]
- HRAS (102524334): GTPase HRas isoform X1 [K02833]
- KRAS (102516372): GTPase KRas isoform X1 [K07827]
- NRAS (102509562): GTPase NRas [K07828]
- ARAF (102506774): serine/threonine-protein kinase A-Raf isoform X1 [K08845; EC 2.7.11.1]
- BRAF (102524100): serine/threonine-protein kinase B-raf [K04365; EC 2.7.11.1]
- RAF1 (102517521): RAF proto-oncogene serine/threonine-protein kinase isoform X1 [K04366; EC 2.7.11.1]
- MAP2K1 (102515937): dual specificity mitogen-activated protein kinase kinase 1 [K04368; EC 2.7.12.2]
- MAP2K2 (102511209): dual specificity mitogen-activated protein kinase kinase 2 isoform X1 [K04369; EC 2.7.12.2]
- MAPK1 (102517586): mitogen-activated protein kinase 1 [K04371; EC 2.7.11.24]
- MAPK3 (102521659): mitogen-activated protein kinase 3 [K04371; EC 2.7.11.24]
- JUN (102516943): transcription factor AP-1 [K04448]
- FOS (102519397): proto-oncogene c-Fos [K04379]
- ETS1 (102520999): protein C-ets-1 isoform X5 [K02678]
- MMP1 (102517049): interstitial collagenase [K01388; EC 3.4.24.7]
- MMP2 (102521167): 72 kDa type IV collagenase isoform X1 [K01398; EC 3.4.24.24]
- MMP9 (102509767): matrix metalloproteinase-9 [K01403; EC 3.4.24.35]
- CXCL8 (102506409): interleukin-8 [K10030]
- CDK4 (102522300): cyclin-dependent kinase 4 [K02089; EC 2.7.11.22]
- RPS6KA5 (102512204): ribosomal protein S6 kinase alpha-5 isoform X1 [K04445; EC 2.7.11.1]
- RET (102514431): proto-oncogene tyrosine-protein kinase receptor Ret isoform X1 [K05126; EC 2.7.10.1]
- CCDC6 (102512770): coiled-coil domain-containing protein 6 isoform X1 [K09288]
- NCOA4 (102514407): nuclear receptor coactivator 4 isoform X2 [K09289]
- NTRK1 (102518397): high affinity nerve growth factor receptor isoform X1 [K03176; EC 2.7.10.1]
- TPM3 (102518235): tropomyosin alpha-3 chain isoform X4 [K09290]
- TPR (102510769): LOW QUALITY PROTEIN: nucleoprotein TPR [K09291]
- TFG (102509771): protein TFG isoform X1 [K09292]
- RASSF1 (102520308): ras association domain-containing protein 1 isoform X1 [K09850]
- RASSF5 (102519008): ras association domain-containing protein 5 isoform X2 [K08015]
- STK4 (102514045): serine/threonine-protein kinase 4 [K04411]
- DAPK2 (102506911): death-associated protein kinase 2 isoform X2 [K08803; EC 2.7.11.1]
- DAPK3 (102510747): death-associated protein kinase 3 [K08803; EC 2.7.11.1]
- DAPK1 (102512779): LOW QUALITY PROTEIN: death-associated protein kinase 1 [K08803; EC 2.7.11.1]
- PLCG1 (102524452): 1-phosphatidylinositol 4,5-bisphosphate phosphodiesterase gamma-1 isoform X1 [K01116; EC 3.1.4.11]
- PLCG2 (102514470): 1-phosphatidylinositol 4,5-bisphosphate phosphodiesterase gamma-2 isoform X1 [K05859; EC 3.1.4.11]
- ELK1 (102507567): ETS domain-containing protein Elk-1 [K04375]
- CALM1 (102512690): calmodulin-1 [K02183]
- CALM3 (102516816): calmodulin-3 [K02183]
- CALML6 (102509134): LOW QUALITY PROTEIN: calmodulin-like protein 6 [K02183]
- CALML4 (102517946): calmodulin-like protein 4 isoform X1 [K02183]
- CALM2 (102512134): calmodulin-2 [K02183]
- 102518712: calmodulin [K02183]
- CAMK2G (102522167): calcium/calmodulin-dependent protein kinase type II subunit gamma isoform X1 [K04515; EC 2.7.11.17]
- CAMK2A (102512557): calcium/calmodulin-dependent protein kinase type II subunit alpha isoform X1 [K04515; EC 2.7.11.17]
- CAMK2D (102521522): calcium/calmodulin-dependent protein kinase type II subunit delta isoform X1 [K04515; EC 2.7.11.17]
- CAMK2B (102506589): calcium/calmodulin-dependent protein kinase type II subunit beta isoform X1 [K04515; EC 2.7.11.17]
- RALGDS (102503669): LOW QUALITY PROTEIN: ral guanine nucleotide dissociation stimulator [K08732]
- RALA (102518761): LOW QUALITY PROTEIN: ras-related protein Ral-A [K07834]
- RALB (102523710): ras-related protein Ral-B isoform X1 [K07835]
- RALBP1 (102506658): ralA-binding protein 1 isoform X1 [K08773]
- CDC42 (102514486): cell division control protein 42 homolog isoform X1 [K04393]
- RAC1 (102516893): ras-related C3 botulinum toxin substrate 1 isoform X1 [K04392]
- RAC2 (102519112): ras-related C3 botulinum toxin substrate 2 isoform X1 [K07860]
- RAC3 (102508710): ras-related C3 botulinum toxin substrate 3 isoform X1 [K07861]
- PLD2 (102520901): phospholipase D2 isoform X2 [K01115; EC 3.1.4.4]
- PLD1 (102505040): phospholipase D1 isoform X3 [K01115; EC 3.1.4.4]
- MAPK9 (102518561): mitogen-activated protein kinase 9 isoform X1 [K04440; EC 2.7.11.24]
- MAPK10 (102509448): mitogen-activated protein kinase 10 isoform X1 [K04440; EC 2.7.11.24]
- MAPK8 (102503577): mitogen-activated protein kinase 8 isoform X1 [K04440; EC 2.7.11.24]
- PAX8 (102522995): paired box protein Pax-8 isoform X1 [K09293]
- PPARG (102516350): peroxisome proliferator-activated receptor gamma isoform X1 [K08530]
- RXRA (102518674): retinoic acid receptor RXR-alpha isoform X1 [K08524]
- RXRB (102517692): retinoic acid receptor RXR-beta isoform X1 [K08525]
- RXRG (102517333): retinoic acid receptor RXR-gamma isoform X1 [K08526]
- RARB (102522439): retinoic acid receptor beta isoform X2 [K08528]
- ESR1 (102519728): estrogen receptor isoform X1 [K08550]
- ESR2 (102504310): estrogen receptor beta isoform X3 [K08551]
- NCOA1 (102511907): nuclear receptor coactivator 1 isoform X1 [K09101; EC 2.3.1.48]
- NCOA3 (102516884): nuclear receptor coactivator 3 isoform X1 [K11256; EC 2.3.1.48]
- SP1 (102520683): transcription factor Sp1 [K04684]
- PPARD (102508262): peroxisome proliferator-activated receptor delta isoform X1 [K04504]
- JUP (102515318): junction plakoglobin [K10056]
- ZBTB16 (102509663): zinc finger and BTB domain-containing protein 16 isoform X1 [K10055]
- RARA (102503688): retinoic acid receptor alpha isoform X1 [K08527]
- CCNA2 (102513162): cyclin-A2 [K06627]
- CCNA1 (102517118): cyclin-A1 [K06627]
- PML (102504760): protein PML isoform X1 [K10054; EC 2.3.2.-]
- RUNX1 (102521748): runt-related transcription factor 1 isoform X1 [K08367]
- RUNX1T1 (102516825): protein CBFA2T1 isoform X1 [K10053]
- SPI1 (102512798): transcription factor PU.1 isoform X1 [K09438]
- CEBPA (102510087): CCAAT/enhancer-binding protein alpha [K09055]
- CSF2RA (102511890): granulocyte-macrophage colony-stimulating factor receptor subunit alpha isoform X1 [K05066]
- CSF3R (102505807): granulocyte colony-stimulating factor receptor [K05061]
- CSF1R (102513202): macrophage colony-stimulating factor 1 receptor [K05090; EC 2.7.10.1]
- 102517211: cyclin-dependent kinase inhibitor 2A [K06621]
- E2F1 (102517851): transcription factor E2F1 [K17454]
- E2F2 (102515523): transcription factor E2F2 [K09389]
- E2F3 (102513737): transcription factor E2F3 isoform X1 [K06620]
- MAX (102505857): protein max isoform X1 [K04453]
- ZBTB17 (102516215): LOW QUALITY PROTEIN: zinc finger and BTB domain-containing protein 17 [K10500]
- CDKN2B (116663067): cyclin-dependent kinase 4 inhibitor B [K04685]
- CDK6 (102520456): cyclin-dependent kinase 6 isoform X1 [K02091; EC 2.7.11.22]
- CCND2 (116661359): G1/S-specific cyclin-D2 [K10151]
- CCND3 (102524562): G1/S-specific cyclin-D3 isoform X1 [K10152]
- CKS1B (102504059): cyclin-dependent kinases regulatory subunit 1 [K02219]
- CKS2 (102507493): cyclin-dependent kinases regulatory subunit 2 [K02219]
- SKP1 (102519293): S-phase kinase-associated protein 1 [K03094]
- CUL1 (102517054): cullin-1 [K03347]
- RBX1 (102515877): E3 ubiquitin-protein ligase RBX1 [K03868; EC 2.3.2.32]
- SKP2 (102523584): S-phase kinase-associated protein 2 isoform X1 [K03875]
- CDK2 (102504649): cyclin-dependent kinase 2 isoform X1 [K02206; EC 2.7.11.22]
- CCNE1 (102516466): G1/S-specific cyclin-E1 [K06626]
- CCNE2 (102512815): G1/S-specific cyclin-E2 isoform X1 [K06626]
- RB1 (102516870): retinoblastoma-associated protein isoform X1 [K06618]
- GADD45B (102516207): growth arrest and DNA damage-inducible protein GADD45 beta [K04402]
- GADD45A (102508482): LOW QUALITY PROTEIN: growth arrest and DNA damage-inducible protein GADD45 alpha [K04402]
- GADD45G (116660720): growth arrest and DNA damage-inducible protein GADD45 gamma [K04402]
- 102512073: ferritin light chain isoform X1 [K02159]
- BAK1 (102513729): bcl-2 homologous antagonist/killer isoform X1 [K14021]
- DDB2 (102523860): DNA damage-binding protein 2 isoform X4 [K10140]
- POLK (102507560): DNA polymerase kappa isoform X1 [K03511; EC 2.7.7.7]
- TERT (102510014): telomerase reverse transcriptase isoform X1 [K11126; EC 2.7.7.49]
- MITF (102513508): microphthalmia-associated transcription factor isoform X1 [K09455]
- TGFB1 (102509937): transforming growth factor beta-1 proprotein isoform X1 [K13375]
- TGFB2 (102505811): transforming growth factor beta-2 proprotein isoform X1 [K13376]
- TGFB3 (102517948): transforming growth factor beta-3 proprotein [K13377]
- TGFBR1 (102522485): TGF-beta receptor type-1 isoform X1 [K04674; EC 2.7.11.30]
- TGFBR2 (102509744): TGF-beta receptor type-2 isoform X1 [K04388; EC 2.7.11.30]
- SMAD2 (102508588): mothers against decapentaplegic homolog 2 isoform X1 [K04500]
- SMAD3 (102523073): mothers against decapentaplegic homolog 3 isoform X1 [K23605]
- SMAD4 (102507868): mothers against decapentaplegic homolog 4 isoform X1 [K04501]
- MECOM (102519252): histone-lysine N-methyltransferase MECOM isoform X2 [K04462; EC 2.1.1.367]
- CTBP1 (102508242): C-terminal-binding protein 1 isoform X1 [K04496; EC 1.1.1.428]
- CTBP2 (102519579): LOW QUALITY PROTEIN: C-terminal-binding protein 2 [K04496; EC 1.1.1.428]
- HDAC1 (102508320): histone deacetylase 1 [K06067; EC 3.5.1.98]
- HDAC2 (102504100): histone deacetylase 2 [K06067; EC 3.5.1.98]
- MLH1 (102517643): DNA mismatch repair protein Mlh1 isoform X2 [K08734]
- MSH2 (102512861): DNA mismatch repair protein Msh2 [K08735]
- MSH3 (102505126): DNA mismatch repair protein Msh3 isoform X1 [K08736]
- MSH6 (102513599): DNA mismatch repair protein Msh6 [K08737]
- BRCA2 (102515425): LOW QUALITY PROTEIN: breast cancer type 2 susceptibility protein [K08775]
- RAD51 (102523879): DNA repair protein RAD51 homolog 1 [K04482]
- FASLG (102503604): tumor necrosis factor ligand superfamily member 6 [K04389]
- FAS (102518538): tumor necrosis factor receptor superfamily member 6 isoform X1 [K04390]
- FADD (102519266): FAS-associated death domain protein [K02373]
- CASP8 (102508224): caspase-8 [K04398; EC 3.4.22.61]
- BID (102522363): BH3-interacting domain death agonist isoform X1 [K04726]
- PMAIP1 (106729352): phorbol-12-myristate-13-acetate-induced protein 1 [K10131]
- BBC3 (102512800): bcl-2-binding component 3 [K10132]
- BCL2L11 (102519481): bcl-2-like protein 11 isoform X1 [K16341]
- 102524306: cytochrome c [K08738]
- 116663281: cytochrome c [K08738]
- 116663681: cytochrome c [K08738]
- APAF1 (102516966): apoptotic protease-activating factor 1 isoform X3 [K02084]
- CASP7 (102509752): caspase-7 [K04397; EC 3.4.22.60]
- KEAP1 (102508840): kelch-like ECH-associated protein 1 [K10456]
- NFE2L2 (102507191): nuclear factor erythroid 2-related factor 2 isoform X2 [K05638]
- HMOX1 (102505023): heme oxygenase 1 [K00510; EC 1.14.14.18]
- NQO1 (102514377): NAD(P)H dehydrogenase [quinone] 1 isoform X1 [K00355; EC 1.6.5.2]
- MGST3 (102516822): microsomal glutathione S-transferase 3 [K00799; EC 2.5.1.18]
- 102508758: glutathione S-transferase Mu 1 isoform X1 [K00799; EC 2.5.1.18]
- 102506036: glutathione S-transferase Mu 1 [K00799; EC 2.5.1.18]
- GSTM4 (102505780): LOW QUALITY PROTEIN: glutathione S-transferase Mu 4 [K00799; EC 2.5.1.18]
- 102504562: glutathione S-transferase theta-3-like [K00799; EC 2.5.1.18]
- 102504304: glutathione S-transferase theta-1 isoform X1 [K00799; EC 2.5.1.18]
- 102514464: glutathione S-transferase A1 isoform X2 [K00799; EC 2.5.1.18]
- 102514716: glutathione S-transferase A4 [K00799; EC 2.5.1.18]
- 102519717: glutathione S-transferase-like [K00799; EC 2.5.1.18]
- 102519947: glutathione S-transferase A4 [K00799; EC 2.5.1.18]
- 102523663: glutathione S-transferase omega-2 isoform X1 [K00799; EC 2.5.1.18]
- 102523245: glutathione S-transferase omega-1 [K00799; EC 2.5.1.18]
- MGST1 (102512576): microsomal glutathione S-transferase 1 [K00799; EC 2.5.1.18]
- GSTM3 (102519140): glutathione S-transferase Mu 3 [K00799; EC 2.5.1.18]
- 102518805: glutathione S-transferase theta-4 isoform X1 [K00799; EC 2.5.1.18]
- MGST2 (102506605): LOW QUALITY PROTEIN: microsomal glutathione S-transferase 2 [K00799; EC 2.5.1.18]
- 102522092: glutathione S-transferase P [K23790; EC 2.5.1.18]
- GSTP1 (102521850): glutathione S-transferase P isoform X2 [K23790; EC 2.5.1.18]
- TXNRD1 (102518987): thioredoxin reductase 1, cytoplasmic [K22182; EC 1.8.1.9]
- TXNRD3 (102510414): thioredoxin reductase 3 isoform X1 [K22182; EC 1.8.1.9]
- TXNRD2 (102522497): thioredoxin reductase 2, mitochondrial isoform X1 [K22182; EC 1.8.1.9]
- ELOC (102523003): elongin-C [K03872]
- ELOB (102503650): elongin-B [K03873]
- 102519398: elongin-B [K03873]
- CUL2 (102503617): cullin-2 isoform X1 [K03870]
- EGLN1 (102505367): egl nine homolog 1 isoform X2 [K09592; EC 1.14.11.29]
- 102513612: LOW QUALITY PROTEIN: egl nine homolog 2 [K09592; EC 1.14.11.29]
- EGLN2 (102507989): egl nine homolog 2 isoform X1 [K09592; EC 1.14.11.29]
- EGLN3 (102516321): egl nine homolog 3 [K09592; EC 1.14.11.29]
- FH (102513098): fumarate hydratase, mitochondrial [K01679; EC 4.2.1.2]
- HIF1A (102514077): hypoxia-inducible factor 1-alpha isoform X1 [K08268]
- EPAS1 (102517299): endothelial PAS domain-containing protein 1 [K09095]
- ARNT (102511573): aryl hydrocarbon receptor nuclear translocator isoform X1 [K09097]
- ARNT2 (102521434): aryl hydrocarbon receptor nuclear translocator 2 [K15589]
- EP300 (102515619): histone acetyltransferase p300 [K04498; EC 2.3.1.48]
- CREBBP (102505509): CREB-binding protein [K04498; EC 2.3.1.48]
- SLC2A1 (102516476): solute carrier family 2, facilitated glucose transporter member 1 [K07299]
- JAG1 (102511823): protein jagged-1 [K06052]
- JAG2 (102514490): protein jagged-2 isoform X1 [K21635]
- DLL4 (102510495): delta-like protein 4 [K06051]
- DLL3 (102511280): delta-like protein 3 [K06051]
- DLL1 (102513087): delta-like protein 1 isoform X1 [K06051]
- NOTCH1 (102515615): LOW QUALITY PROTEIN: neurogenic locus notch homolog protein 1 [K02599]
- NOTCH2 (102517418): LOW QUALITY PROTEIN: neurogenic locus notch homolog protein 2 [K20994]
- NOTCH3 (102522765): neurogenic locus notch homolog protein 3 [K20995]
- NOTCH4 (102507311): neurogenic locus notch homolog protein 4 isoform X1 [K20996]
- HES1 (102503828): transcription factor HES-1 isoform X1 [K06054]
- HES5 (116668151): transcription factor HES-5 [K06055]
- HEYL (102509594): hairy/enhancer-of-split related with YRPW motif-like protein isoform X1 [K09091]
- HEY2 (102508556): hairy/enhancer-of-split related with YRPW motif protein 2 isoform X1 [K09091]
- HEY1 (102516693): hairy/enhancer-of-split related with YRPW motif protein 1 isoform X2 [K09091]
- FLT4 (102504702): vascular endothelial growth factor receptor 3 isoform X1 [K05097; EC 2.7.10.1]
- SHH (102522058): sonic hedgehog protein [K11988]
- PTCH1 (102517641): protein patched homolog 1 isoform X1 [K06225]
- SMO (102507611): smoothened homolog isoform X1 [K06226]
- KIF7 (102521126): kinesin-like protein KIF7 isoform X1 [K18806]
- SUFU (102518116): suppressor of fused homolog isoform X1 [K06229]
- GLI1 (102516703): zinc finger protein GLI1 isoform X1 [K16797]
- GLI2 (102510411): LOW QUALITY PROTEIN: zinc finger protein GLI2 [K16798]
- GLI3 (102509012): LOW QUALITY PROTEIN: transcriptional activator GLI3 [K06230]
- BMP2 (102514653): bone morphogenetic protein 2 [K21283]
- BMP4 (102509507): bone morphogenetic protein 4 isoform X1 [K04662]
- HHIP (102513186): hedgehog-interacting protein [K06231]
- PTCH2 (102506024): protein patched homolog 2 isoform X2 [K11101]
- AR (102504640): androgen receptor [K08557]
- HSP90AA1 (102516141): heat shock protein HSP 90-alpha isoform X1 [K04079]
- HSP90AB1 (102516313): heat shock protein HSP 90-beta [K04079]
- HSP90B1 (102517515): endoplasmin [K09487]

Compounds on the reference map, across all species
Hydrogen peroxide; DNA; Calcium cation; Fumarate; (S)-Malate; Diacylglycerol; Cholesterol; Androstenedione; Progesterone; Phosphatidate; Nitric oxide; Testosterone; 3',5'-Cyclic AMP; Prostaglandin E2; 1-Acyl-sn-glycerol 3-phosphate; Superoxide; Cortisol; Cortisone; Retinoate; Estradiol-17beta; Dehydroepiandrosterone; D-myo-Inositol 1,4,5-trisphosphate; Acrolein; Dihydrotestosterone; Phosphatidylinositol-3,4,5-trisphosphate; Flutamide; 9-cis-Retinoic acid; 2-Amino-1-methyl-6-phenylimidazo[4,5-b]pyridine; Hydroxyl radical; Hydroperoxyl radical; 4-Hydroxynonenal

Related pathways
- PPAR signaling pathway; MAPK signaling pathway; Calcium signaling pathway; cAMP signaling pathway; Cytokine-cytokine receptor interaction; HIF-1 signaling pathway; Cell cycle; p53 signaling pathway; mTOR signaling pathway; PI3K-Akt signaling pathway; Apoptosis; Wnt signaling pathway; Notch signaling pathway; Hedgehog signaling pathway; TGF-beta signaling pathway; VEGF signaling pathway; Focal adhesion; ECM-receptor interaction; Adherens junction; JAK-STAT signaling pathway; Estrogen signaling pathway
